MapMan bin: Protein biosynthesis > ribosome biogenesis > rRNA biosynthesis > ITS1 rRNA removal
Species: Lupinus albus
Database: MapMan bin assignment (PLAZA 5.0)
Identifier: 17.1.1.8
Parent bin: Protein biosynthesis > ribosome biogenesis > rRNA biosynthesis
Child terms with annotated genes: Protein biosynthesis > ribosome biogenesis > rRNA biosynthesis > ITS1 rRNA removal > assembly factor (BRX1) (2); Protein biosynthesis > ribosome biogenesis > rRNA biosynthesis > ITS1 rRNA removal > pre-rRNA cleavage factor (SLX9) (1); Protein biosynthesis > ribosome biogenesis > rRNA biosynthesis > ITS1 rRNA removal > pre-rRNA processing endonuclease (NOB1) (1)

Protein biosynthesis > ribosome biogenesis > rRNA biosynthesis > ITS1 rRNA removal > assembly factor (BRX1) (2):
- Lalb_Chr04g0258261
- Lalb_Chr17g0340551

Protein biosynthesis > ribosome biogenesis > rRNA biosynthesis > ITS1 rRNA removal > pre-rRNA cleavage factor (SLX9) (1):
Lalb_Chr21g0308391

Protein biosynthesis > ribosome biogenesis > rRNA biosynthesis > ITS1 rRNA removal > pre-rRNA processing endonuclease (NOB1) (1):
- Lalb_Chr05g0224871
